Organism: Amazonocrinis nigriterrae CENA67. Proteins placed by automatic annotation (unreviewed entries).

Sub-pathway: isopentenyl diphosphate from 1-deoxy-D-xylulose 5-phosphate
Step 1 of 6: 1-deoxy-D-xylulose-5-phosphate reductoisomerase (EC 1.1.1.267). Genes: dxr (I8748_09640, A0A8J7HN50)
  2-C-methyl-D-erythritol 4-phosphate + NADP(+) = 1-deoxy-D-xylulose 5-phosphate + NADPH + H(+) [RHEA:13717]
Step 2 of 6: 2-C-methyl-D-erythritol 4-phosphate cytidylyltransferase (EC 2.7.7.60). Genes: ispD (I8748_04560, A0A8J7L9G8)
  2-C-methyl-D-erythritol 4-phosphate + CTP + H(+) = 4-CDP-2-C-methyl-D-erythritol + diphosphate [RHEA:13429]
Step 3 of 6: 4-(cytidine 5'-diphospho)-2-C-methyl-D-erythritol kinase (EC 2.7.1.148). Genes: ispE (I8748_22365, A0A8J7L9X5)
  4-CDP-2-C-methyl-D-erythritol + ATP = 4-CDP-2-C-methyl-D-erythritol 2-phosphate + ADP + H(+) [RHEA:18437]
Step 4 of 6: 2-C-methyl-D-erythritol 2,4-cyclodiphosphate synthase (EC 4.6.1.12). Genes: ispF (I8748_07095, A0A8J7HT12)
  4-CDP-2-C-methyl-D-erythritol 2-phosphate = 2-C-methyl-D-erythritol 2,4-cyclic diphosphate + CMP [RHEA:23864]
Step 5 of 6: (E)-4-hydroxy-3-methylbut-2-enyl-diphosphate synthase (ferredoxin) (EC 1.17.7.1). Genes: ispG (I8748_04505, A0A8J7HLI7)
  (2E)-4-hydroxy-3-methylbut-2-enyl diphosphate + 2 oxidized [2Fe-2S]-[ferredoxin] + H2O = 2-C-methyl-D-erythritol 2,4-cyclic diphosphate + 2 reduced [2Fe-2S]-[ferredoxin] + H(+) [RHEA:26119]
Step 6 of 6: 4-hydroxy-3-methylbut-2-enyl diphosphate reductase (EC 1.17.7.4). Genes: ispH (I8748_14325, A0A8J7L8H0)
  isopentenyl diphosphate + 2 oxidized [2Fe-2S]-[ferredoxin] + H2O = (2E)-4-hydroxy-3-methylbut-2-enyl diphosphate + 2 reduced [2Fe-2S]-[ferredoxin] + 2 H(+) [RHEA:24488]
  dimethylallyl diphosphate + 2 oxidized [2Fe-2S]-[ferredoxin] + H2O = (2E)-4-hydroxy-3-methylbut-2-enyl diphosphate + 2 reduced [2Fe-2S]-[ferredoxin] + 2 H(+) [RHEA:24825]

Pathway: isopentenyl diphosphate biosynthesis via DXP pathway (isoprenoid biosynthesis) in Amazonocrinis nigriterrae CENA67.
